Organism: Oryza sativa Kitaake
Source: MapMan bin assignment (PLAZA 5.0)

Genes assigned to this bin (4):
OsKitaake02g328400, OsKitaake06g095400, OsKitaake10g188500, OsKitaake10g188600

MapMan bin: Protein homeostasis > proteolysis > metallopeptidase activities > M10-class metalloprotease (Matrixin)
Identifier: 19.4.5.3
Parent bin: Protein homeostasis > proteolysis > metallopeptidase activities
